Vitamin B12 metabolism in Paeniclostridium sordellii R28058
Subsystem of AGORA2 Paeniclostridium sordellii R28058, a genome-scale metabolic model of Paeniclostridium sordellii R28058, version 2.01. It holds 23 reactions and 12 genes.
Reactions are grouped by the subsystem they have in other AGORA2 strains.

- Adenosyl cobyrinate diamide + 4 ATP + 4 L-glutamine + 4 H2O -> adenosyl-cobyric acid + 4 ADP + 4 L-glutamate + 4 H+ + 4 phosphate in the cytoplasm. adenosylcobyric acid synthase (glutamine-hydrolysing) (EC 6.3.5.10), encoded by Paeniclostridium_sordellii_R28058__.RAST.CDS.82.
- adenosyl-cobyric acid + 1-Aminopropan-2-ol + ATP -> Adenosyl cobinamide + ADP + H+ + phosphate in the cytoplasm. adenosylcobinamide-phosphate synthase (EC 6.3.1.10), encoded by Paeniclostridium_sordellii_R28058__.RAST.CDS.80.
- Adenosyl cobinamide + ATP -> Adenosyl cobinamide phosphate + ADP + H+ in the cytoplasm. Adenosyl cobinamide kinase (EC 2.7.1.156), encoded by Paeniclostridium_sordellii_R28058__.RAST.CDS.85.
- Adenosyl cobinamide phosphate + GTP + H+ -> Adenosine-GDP-cobinamide + Diphosphate in the cytoplasm. Adenosyl cobinamide phosphate guanyltransferase (EC 2.7.1.156), encoded by Paeniclostridium_sordellii_R28058__.RAST.CDS.85.
- Adenosine-GDP-cobinamide + N1-(alpha-D-ribosyl)-5,6-dimethylbenzimidazole -> Adenosylcobalamin + GMP + H+ in the cytoplasm. Adenosylcobalamin 5-phosphate synthase (EC 3.1.3.73), encoded by Paeniclostridium_sordellii_R28058__.RAST.CDS.84.
- Adenosyl cobinamide + GTP -> Adenosyl cobinamide phosphate + GDP + H+ in the cytoplasm. Adenosyl cobinamide kinase (GTP) (EC 2.7.1.156), encoded by Paeniclostridium_sordellii_R28058__.RAST.CDS.85.
- ATP + Cobinamide + H+ <-> Adenosyl cobinamide + triphosphate(5-) in the cytoplasm. Cobinamide adenyltransferase (EC 2.5.1.17), no gene assigned.
- adenosyl-cobyric acid + D-1-Aminopropan-2-ol O-phosphate + ATP -> Adenosyl cobinamide phosphate + ADP + H+ + phosphate in the cytoplasm. adenosylcobinamide-phosphate synthase (EC 6.3.1.10), encoded by Paeniclostridium_sordellii_R28058__.RAST.CDS.80.
- cobalt-precorrin 8 <-> Cobyrinate in the cytoplasm. precorrin-8X methylmutase (EC 5.4.1.2), encoded by Paeniclostridium_sordellii_R28058__.RAST.CDS.77.
- 2 S-Adenosyl-L-methionine + Coproporphyrinogen III -> 2 CO2 + 2 5-Deoxyadenosine + 2 L-methionine + Protoporphyrinogen IX in the cytoplasm. Oxygen Independent coproporphyrinogen-III oxidase (EC 1.3.99.22), no gene assigned.
- S-Adenosyl-L-methionine + Precorrin 3B -> S-Adenosyl-L-homocysteine + 3 H+ + Precorrin 4 in the cytoplasm. precorrin-3B C17-methyltransferase (EC 2.1.1.131), encoded by Paeniclostridium_sordellii_R28058__.RAST.CDS.71.
- S-Adenosyl-L-methionine + Precorrin 1 <-> S-Adenosyl-L-homocysteine + dihydrosirohydrochlorin in the cytoplasm. S adenosyl L methionine precorrin 1 C methyltransferase, encoded by Paeniclostridium_sordellii_R28058__.RAST.CDS.65.
- S-Adenosyl-L-methionine + Uroporphyrinogen III <-> S-Adenosyl-L-homocysteine + H+ + Precorrin 1 in the cytoplasm. S adenosyl L methionine uroporphyrinogen III C methyltransferase, encoded by Paeniclostridium_sordellii_R28058__.RAST.CDS.65.
- S-Adenosyl-L-methionine + dihydrosirohydrochlorin -> S-Adenosyl-L-homocysteine + H+ + Precorrin 3 A in the cytoplasm. precorrin-2 C20-methyltransferase (EC 2.1.1.130), encoded by Paeniclostridium_sordellii_R28058__.RAST.CDS.68.
- S-Adenosyl-L-methionine + Precorrin 4 -> S-Adenosyl-L-homocysteine + H+ + Precorrin 5 in the cytoplasm. precorrin-4 C11-methyltransferase (EC 2.1.1.133), encoded by Paeniclostridium_sordellii_R28058__.RAST.CDS.73.
- H+ + Precorrin 8 -> Hydrogenobyrinate in the cytoplasm. precorrin-8X methylmutase (EC 5.4.1.2), encoded by Paeniclostridium_sordellii_R28058__.RAST.CDS.77.
- N1-(5-Phospho-alpha-D-ribosyl)-5,6-dimethylbenzimidazole + H2O -> phosphate + N1-(alpha-D-ribosyl)-5,6-dimethylbenzimidazole in the cytoplasm. alpha-ribazole 5-phosphate phosphatase (EC 3.1.3.-), encoded by Paeniclostridium_sordellii_R28058__.RAST.CDS.83.
- Co2+ + sirohydrochlorin -> cobalt-precorrin 2 + H+ in the cytoplasm. sirohydrochlorin cobaltochelatase, irreversible (EC 4.99.1.3), encoded by Paeniclostridium_sordellii_R28058__.RAST.CDS.69.
- S-Adenosyl-L-methionine + cobalt-precorrin 2 -> S-Adenosyl-L-homocysteine + cobalt-precorrin 3 + H+ in the cytoplasm. precorrin-2 C20-methyltransferase (EC 2.1.1.130), encoded by Paeniclostridium_sordellii_R28058__.RAST.CDS.68.
- S-Adenosyl-L-methionine + cobalt-precorrin 3 -> S-Adenosyl-L-homocysteine + cobalt-precorrin 4 in the cytoplasm. precorrin-3B C17-methyltransferase (EC 2.1.1.131), encoded by Paeniclostridium_sordellii_R28058__.RAST.CDS.71.
- S-Adenosyl-L-methionine + cobalt-precorrin 4 -> S-Adenosyl-L-homocysteine + cobalt-precorrin 5 + H+ in the cytoplasm. precorrin-4 C11-methyltransferase (EC 2.1.1.133), encoded by Paeniclostridium_sordellii_R28058__.RAST.CDS.73.
- Fe2+ + sirohydrochlorin -> 3 H+ + Siroheme in the cytoplasm. sirohydrochlorin ferrochelatase (EC 2.1.1.107, 1.3.1.76, 4.99.1.4), encoded by Paeniclostridium_sordellii_R28058__.RAST.CDS.69.
- H+ + L-Threonine O-3-phosphate -> D-1-Aminopropan-2-ol O-phosphate + CO2 in the cytoplasm. threonine-phosphate decarboxylase (EC 4.1.1.81), encoded by Paeniclostridium_sordellii_R28058__.RAST.CDS.79.